CTP biosynthesis via de novo pathway in Cryptosporangium arvum DSM 44712

Class: Pyrimidine metabolism. Proteins placed by automatic annotation (unreviewed entries).

Sub-pathway: CTP from UDP
Step 2 of 2: CTP synthase (glutamine hydrolyzing) (EC 6.3.4.2). Genes: CryarDRAFT_2332 (A0A010Z1C0)
  UTP + L-glutamine + ATP + H2O = CTP + L-glutamate + ADP + phosphate + 2 H(+) [RHEA:26426]
Step 2 of 2: CTP synthase (glutamine hydrolyzing) (EC 6.3.4.2). Genes: pyrG (CryarDRAFT_2513, A0A010ZRX3)
  UTP + L-glutamine + ATP + H2O = CTP + L-glutamate + ADP + phosphate + 2 H(+) [RHEA:26426]
  L-glutamine + H2O = L-glutamate + NH4(+) [RHEA:15889]
  UTP + NH4(+) + ATP = CTP + ADP + phosphate + 2 H(+) [RHEA:16597]
